RNA polymerase in Oceanicola D3

Genome GCF_006351965.1 (Alphaproteobacteria); 8 of 16 orthologous groups present.

- RpoA, DNA-directed RNA polymerase, alpha subunit/40 kD subunit (COG0202): FHY55_RS02565 (WP_140012700.1, 338 aa)
- RpoB, DNA-directed RNA polymerase, beta subunit/140 kD subunit (COG0085): FHY55_RS02325 (WP_140012656.1, 1378 aa)
- RpoC, DNA-directed RNA polymerase, beta' subunit/160 kD subunit (COG0086): FHY55_RS02330 (WP_140012657.1, 1412 aa)
- RpoD, DNA-directed RNA polymerase, sigma subunit (sigma70/sigma32) (COG0568): FHY55_RS02950 (WP_140012764.1, 292 aa), FHY55_RS14920 (WP_140014950.1, 298 aa), FHY55_RS15150 (WP_140014991.1, 667 aa)
- RpoE, DNA-directed RNA polymerase specialized sigma subunit, sigma24 family (COG1595): FHY55_RS03370 (WP_140012841.1, 167 aa), FHY55_RS04655 (WP_140016001.1, 192 aa), FHY55_RS06790 (WP_140013466.1, 180 aa), FHY55_RS08530 (WP_140013781.1, 185 aa), FHY55_RS12370 (WP_140014485.1, 192 aa), FHY55_RS12380 (WP_140014487.1, 271 aa), FHY55_RS14760 (WP_140014921.1, 288 aa), FHY55_RS15130 (WP_140014987.1, 194 aa), FHY55_RS19675 (WP_140015808.1, 179 aa)
- RpoN, DNA-directed RNA polymerase specialized sigma subunit, sigma54 homolog (COG1508): FHY55_RS01135 (WP_140012436.1, 435 aa)
- RpoZ, DNA-directed RNA polymerase, subunit K/omega (COG1758): FHY55_RS18380 (WP_140015572.1, 117 aa)
- RPC10, DNA-directed RNA polymerase, subunit RPC12/RpoP, contains C4-type Zn-finger (COG1996): FHY55_RS15340 (WP_140015023.1, 368 aa)
Not found in this genome: RpoE (COG3343), RpoEps (COG5503), RpoF (COG1460), FliA (COG1191), RPB5 (COG2012), RPB7 (COG1095), RPB9 (COG1594), RPB11 (COG1761)
